Organism: Sus scrofa

Ligands in cell-cell communication lists:
- ANGPT1 (Angiopoietin-1): listed by ConnectomeDB2025; inferred from the human pair; PMID 11172728, 15851516
- ANGPT4: listed by ConnectomeDB2025; inferred from the human pair; PMID 10051567, 15851516
- LECT2: listed by ConnectomeDB2025; inferred from the human pair; PMID 31474362
- SVEP1: listed by ConnectomeDB2025; inferred from the human pair; PMID 37097004, 37338522

Receptor: TIE1